A KEGG organism pathway
Organism: Acidianus manzaensis (Prokaryotes > Archaea > Thermoproteota > Acidianus)
Derived from the reference map by orthology, which does not show that the pathway is active here.

Reactions
L-Tyrosine <=> 3-(4-Hydroxyphenyl)pyruvate. L-Tyrosine + 2-Oxoglutarate <=> 3-(4-Hydroxyphenyl)pyruvate + L-Glutamate (R00734, EC 2.6.1.1, 2.6.1.9). Catalysed by aspartate aminotransferase: B6F84_11190; histidinol-phosphate aminotransferase: B6F84_09840.
Prephenate => 3-(4-Hydroxyphenyl)pyruvate. Prephenate + NAD+ <=> 3-(4-Hydroxyphenyl)pyruvate + CO2 + NADH + H+ (R01728, EC 1.3.1.12). Catalysed by chorismate mutase / prephenate dehydrogenase: B6F84_10185.

The pathway described above: Novobiocin biosynthesis - Acidianus manzaensis
KEGG pathway aman00401
Class: Metabolism > Biosynthesis of other secondary metabolites
